1-deoxy-D-xylulose 5-phosphate biosynthesis in [Clostridium] methylpentosum DSM 5476

Class: Metabolic intermediate biosynthesis. Proteins placed by automatic annotation (unreviewed entries).

Sub-pathway: 1-deoxy-D-xylulose 5-phosphate from D-glyceraldehyde 3-phosphate and pyruvate
Step 1 of 1: 1-deoxy-D-xylulose-5-phosphate synthase (EC 2.2.1.7). Genes: dxs (CLOSTMETH_02771, C0EFX9)
  D-glyceraldehyde 3-phosphate + pyruvate + H(+) = 1-deoxy-D-xylulose 5-phosphate + CO2 [RHEA:12605]
